Tetrahydrofolylpolyglutamate biosynthesis in Temnothorax curvispinosus

Class: Cofactor biosynthesis. Proteins placed by automatic annotation (unreviewed entries).

Member: tetrahydrofolate synthase (EC 6.3.2.17). Genes: LOC112463877 (A0A6J1QZL1)
  (6S)-5,6,7,8-tetrahydrofolyl-(gamma-L-Glu)(n) + L-glutamate + ATP = (6S)-5,6,7,8-tetrahydrofolyl-(gamma-L-Glu)(n+1) + ADP + phosphate + H(+) [RHEA:10580]
